Organism: Quercus suber

Inferred computationally, by protein orthology, from the curated rice pathway; names of forms and residue numbers follow that pathway's proteins.

Steps, following the curated links (steps without a link are placed after those that make their inputs):

Step 1: Phosphoglucomutase
G6P → G1P
Location: cytosol
Catalyst: phosphoglucomutase, phosphoglucomutase activity (EC 5.4.2.2)
Where:
  G6P = alpha-D-glucose 6-phosphate(2-)
  G1P = alpha-D-glucose 1-phosphate(2-)
  phosphoglucomutase = any of gene-CFP56_60816, gene-CFP56_49752
Follows, from another pathway: UTP--glucose-1-phosphate uridylyltransferase
Leads to: step 2
Leads on, in another pathway, to: UTP--glucose-1-phosphate uridylyltransferase; alpha-D-glucose 6-phosphate <=> fructose-6-phosphate [cytosol]; ADP-glucose pyrophosphorylase (AGPase); Glucose-1-phosphate adenylyltransferase (amyloplast)

Step 2: UTP--glucose-1-phosphate uridylyltransferase
G1P + UTP → PPi + UDP-Glc
Location: cytosol
Where:
  UDP-Glc = UDP-alpha-D-glucose(2-)

Step 3: Sucrose-phosphate synthase
UDP-Glc + Fru(6)P → UDP + sucrose-6-phosphate
Location: cytosol
Catalyst: Homologues of sucrose-phosphate synthase (LOC_OS08G20660.1), sucrose-phosphate synthase activity (EC 2.4.1.14)
Where:
  Fru(6)P = beta-D-fructofuranose 6-phosphate(2-)
  sucrose-6-phosphate = sucrose 6(F)-phosphate
  Homologues of sucrose-phosphate synthase (LOC_OS08G20660.1) = any of gene-CFP56_14775, gene-CFP56_15488
Follows, from another pathway: UTP--glucose-1-phosphate uridylyltransferase
Leads to: step 4

Step 4: Sucrose-phosphatase
H2O + sucrose-6-phosphate → Pi + Suc
Location: cytosol
Catalyst: Homologues of sucrose-phosphatase (LOC_OS01G27880.1), sucrose-phosphate phosphatase activity (EC 3.1.3.24)
Where:
  Suc = sucrose
  Homologues of sucrose-phosphatase (LOC_OS01G27880.1) = any of gene-CFP56_37901, gene-CFP56_66891

Step 5: Sucrose synthase
Fru + UDP-Glc → Suc + UDP
Location: cytosol
Catalyst: sucrose synthase, sucrose synthase activity (EC 2.4.1.13)
Where:
  Fru = D-fructose
  sucrose synthase = any of Homologues of sucrose synthase (LOC_OS07G42490.1), Homologues of sucrose synthase (LOC_OS04G24430.1), Homologues of sucrose synthase (LOC_OS03G22120.1)
  Homologues of sucrose synthase (LOC_OS07G42490.1) = any of gene-CFP56_25306, gene-CFP56_36981, gene-CFP56_36980
  Homologues of sucrose synthase (LOC_OS04G24430.1) = any of gene-CFP56_02399, gene-CFP56_15809
  Homologues of sucrose synthase (LOC_OS03G22120.1) = any of gene-CFP56_51111, gene-CFP56_68948, gene-CFP56_68947
Follows, from another pathway: UDP-glucose 4-epimerase; UTP--glucose-1-phosphate uridylyltransferase
Leads on, in another pathway, to: UTP--glucose-1-phosphate uridylyltransferase

Participating genes (14): gene-CFP56_02399, gene-CFP56_14775, gene-CFP56_15488, gene-CFP56_15809, gene-CFP56_25306, gene-CFP56_36980, gene-CFP56_36981, gene-CFP56_37901, gene-CFP56_49752, gene-CFP56_51111, gene-CFP56_60816, gene-CFP56_66891, gene-CFP56_68947, gene-CFP56_68948

These steps make up the pathway: Sucrose biosynthesis
Plant Reactome R-QSU-1119465; GO: sucrose biosynthetic process (GO:0005986)

Parent pathway: Carbohydrate metabolism